Organism: Sus scrofa

Inferred computationally, by protein orthology, from the curated human pathway; names of forms and residue numbers follow that pathway's proteins.

Steps, following the curated links (steps without a link are placed after those that make their inputs):

Step 1: p-PKR dimer localizes to the nucleus
Inputs: p-EIF2AK2 dimer [cytosol]
Outputs: p-EIF2AK2 dimer [nucleoplasm]
Where:
  p-EIF2AK2 dimer = complex of 2 p-EIF2AK2
  p-EIF2AK2: with O-phospho-L-threonine at 88, O-phospho-L-threonine at 89, O-phospho-L-threonine at 90, O4'-phospho-L-tyrosine at 101, O4'-phospho-L-tyrosine at 162, O-phospho-L-serine at 242, O-phospho-L-threonine at 255, O-phospho-L-threonine at 258, O4'-phospho-L-tyrosine at 293, O-phospho-L-threonine at 446, O-phospho-L-threonine at 451
References, PMID: 7737357, 32801355, 11156368, 9521856, 7903669, 21072047, 11134010, 24347309
Leads to: step 2

Step 2: p-PKR dimer phosphorylates SPHK1
Inputs: ATP + SPHK1
Outputs: ADP + phospho-SPHK1
Location: nucleoplasm
Catalysed by: p-EIF2AK2 dimer, protein kinase activity
Where:
  phospho-SPHK1: with O-phospho-L-serine at 225
References, PMID: 32801355
Leads to: step 3

Step 3: p-S225-SPHK1 localizes to cytosol
Inputs: phospho-SPHK1 [nucleoplasm]
Outputs: phospho-SPHK1 [cytosol]
References, PMID: 32801355

Step 4: SPHK1 binds PKR
Inputs: phospho-SPHK1 + EIF2AK2
Outputs: EIF2AK2:p-SPHK1
Location: cytosol
Where:
  EIF2AK2:p-SPHK1 = complex of phospho-SPHK1, EIF2AK2
References, PMID: 32801355
Follows, from another pathway: PKC phosphorylates sphingosine kinase 1

Step 5: p-PKR dimer phosphorylates ILF3:ILF2
Inputs: ILF2:ILF3 + 2 ATP
Outputs: 2 ADP + ILF2 + phospho-ILF3
Location: cytosol
Catalysed by: p-EIF2AK2 dimer, protein kinase activity
Where:
  ILF2:ILF3 = complex of ILF3, ILF2
  phospho-ILF3: with O-phospho-L-threonine at 188, O-phospho-L-threonine at 315
References, PMID: 21123651, 10400669, 9442054

Step 6: p-PKR dimer phosphorylates CDK1
Inputs: CDK1 + ATP
Outputs: p-Y4-CDK1 + ADP
Location: cytosol
Catalysed by: p-EIF2AK2 dimer, protein kinase activity
Where:
  p-Y4-CDK1: with O4'-phospho-L-tyrosine at 4
References, PMID: 11781817, 20395957

Step 7: p-PKR dimer phosphorylates MKK6
Inputs: MAP2K6 + 2 ATP
Outputs: 2 ADP + p-S207,T211-MAP2K6
Location: cytosol
Catalysed by: p-EIF2AK2 dimer, protein kinase activity
Where:
  p-S207,T211-MAP2K6: with O-phospho-L-serine at 207, O-phospho-L-threonine at 211
References, PMID: 15229216, 33808629

Step 8: p-PKR dimer phosphorylates TP53 tetramer
Inputs: 4 ATP + TP53 Tetramer
Outputs: 4 ADP + p-S392-TP53 tetramer
Location: nucleoplasm
Catalysed by: p-EIF2AK2 dimer, protein kinase activity
Where:
  TP53 Tetramer = complex of 4 TP53
  p-S392-TP53 tetramer = complex of 4 p-S392-TP53
  p-S392-TP53: with O-phospho-L-serine at 392
References, PMID: 10348343, 19416861, 9737981, 22214662, 19838063, 26446704, 10082513
Follows, from another pathway: TP53 forms homotetramers

Step 9: p-PKR dimer phosphorylates PTPN2
Inputs: ATP + PTPN2
Outputs: ADP + p-PTPN2
Location: cytosol
Catalysed by: p-EIF2AK2 dimer, protein kinase activity
Where:
  p-PTPN2: with phosphorylated residue
References, PMID: 16431927

Step 10: p-PKR dimer phosphorylates DHX9
Inputs: DHX9 + ATP
Outputs: ADP + p-DHX9
Location: cytosol
Catalysed by: p-EIF2AK2 dimer, protein kinase activity
Where:
  p-DHX9: with phosphorylated residue
References, PMID: 11096080, 19229320

Step 11: p-PKR dimer phosphorylates SNCA
Inputs: SNCA + ATP
Outputs: ADP + p-S129-SNCA
Location: cytosol
Catalysed by: p-EIF2AK2 dimer, protein kinase activity
Where:
  p-S129-SNCA: with O-phospho-L-serine at 129
References, PMID: 36712380, 29501855

Step 12: p-PKR dimer phosphorylates MAPT
Inputs: MAPT-8:Microtubule + 8 ATP
Outputs: 8 ADP + Microtubule + phospho-MAPT
Location: cytosol
Catalysed by: p-EIF2AK2 dimer, protein kinase activity
Where:
  MAPT-8:Microtubule = complex of Microtubule, MAPT-8
  Microtubule = complex of 13 Microtubule protofilament
  phospho-MAPT: with O-phospho-L-threonine at 181, O-phospho-L-serine at 199, O-phospho-L-serine at 202, O-phospho-L-threonine at 231, O-phospho-L-serine at 262, O-phospho-L-serine at 396, O-phospho-L-serine at 404, O-phospho-L-serine at 409
References, PMID: 32716602

Step 13: p-PKR dimer phosphorylates PPP2R5A
Inputs: PPP2R5A-specific PP2A + ATP
Outputs: ADP + Activated PPP2R5A-specific PP2A
Location: cytosol
Catalysed by: p-EIF2AK2 dimer, protein kinase activity
Where:
  PPP2R5A-specific PP2A = complex of PPP2R5A, PP2A-subunit A, PP2A-catalytic subunit C
  PP2A-subunit A = any of PPP2R1A, PPP2R1B
  PP2A-catalytic subunit C = any of PPP2CA, PPP2CB
  Activated PPP2R5A-specific PP2A = complex of PP2A-subunit A, PP2A-catalytic subunit C, phospho-PPP2R5A
  phospho-PPP2R5A: with O-phospho-L-serine at 28
References, PMID: 10866685, 18957415, 20685959, 29175459

Step 14: ILF3 binds PKR
Inputs: ILF3 + 2 EIF2AK2
Outputs: ILF3:EIF2AK2 dimer
Location: cytosol
Where:
  ILF3:EIF2AK2 dimer = complex of ILF3, EIF2AK2 dimer
  EIF2AK2 dimer = complex of 2 EIF2AK2
References, PMID: 27423063, 24623135, 11438540, 21123651, 10400669

Step 15: NPM binds PKR
Inputs: NPM1 + EIF2AK2
Outputs: NPM1:EIF2AK2
Location: cytosol
Where:
  NPM1:EIF2AK2 = complex of NPM1, EIF2AK2
References, PMID: 12882984

Step 16: NCK1 binds PKR
Inputs: NCK1 + EIF2AK2
Outputs: EIF2AK2:NCK1
Location: cytosol
Where:
  EIF2AK2:NCK1 = complex of NCK1, EIF2AK2
References, PMID: 18835251

Step 17: FA core complex:HSP70s binds PKR
Inputs: FA Core Complex:HSP70s + EIF2AK2
Outputs: FA Core Complex:HSP70s:EIF2AK2
Location: cytosol
Where:
  FA Core Complex:HSP70s = complex of HSP70 proteins, FA Core Complex
  HSP70 proteins = any of HSPA8, Homologues of HSPA1A, HSPA1L
  Homologues of HSPA1A = any of HSPA1A (HSPA1B)
  FA Core Complex = complex of FANCM:FAAP24, FANCB, FAAP20, FANCF, FAAP100, FANCC, FANCG, FANCE, APITD1:STRA13 octamer, FANCA, FANCL
  FANCM:FAAP24 = complex of FANCM, FAAP24
  APITD1:STRA13 octamer = complex of 4 APITD1:STRA13
  APITD1:STRA13 = complex of CENPS, CENPX
  FA Core Complex:HSP70s:EIF2AK2 = complex of FA Core Complex:HSP70s, EIF2AK2
References, PMID: 11238103, 15299030, 11500375, 12397061

Step 18: DUS2 binds PKR
Inputs: DUS2 + EIF2AK2
Outputs: DUS2:EIF2AK2
Location: cytosol
Where:
  DUS2:EIF2AK2 = complex of DUS2, EIF2AK2
References, PMID: 18096616

Step 19: DNAJC3 binds PKR
Inputs: DNAJC3 + EIF2AK2
Outputs: DNAJC3:EIF2AK2
Location: cytosol
Where:
  DNAJC3:EIF2AK2 = complex of DNAJC3, EIF2AK2
References, PMID: 8576172, 8910500, 11939789, 9920933

Step 20: PKR binds activating host RNA
Inputs: Host RNA activators of PKR + 2 EIF2AK2
Outputs: EIF2AK2 dimer:Host RNA activators
Location: cytosol
Activators (+): MAVS [mitochondrial outer membrane]
Where:
  Host RNA activators of PKR = any of circRNA, ss-dsRNA, ssRNA, unprocessed misfolded tRNA, dsRNA duplex, snoRNA
  EIF2AK2 dimer:Host RNA activators = complex of Host RNA activators of PKR, EIF2AK2 dimer
References, PMID: 31031002, 30770398, 11337501, 24659800, 1695551, 30174290, 1373135, 27269119, 27208315, 21994559, 8810342, 35947956, 9819388, 25848059

Step 21: ISGylation of PKR
Inputs: 4 ISG15:UBCH8:ISG15 E3 ligase + 4 ATP + 2 EIF2AK2
Outputs: 4 UBE2L6 + 4 ISG15 E3 ligases + 4 PPi + 4 AMP + ISG15-EIF2AK2 dimer
Location: cytosol
Catalysed by: ISG15:UBCH8:ISG15 E3 ligase, ISG15 ligase activity (active unit: ISG15 E3 ligases)
Where:
  ISG15:UBCH8:ISG15 E3 ligase = complex of ISG15 E3 ligases, ISG15:UBCH8
  ISG15 E3 ligases = any of HERC5, ARIH1, TRIM25
  ISG15:UBCH8 = complex of UBE2L6, ISG15
  ISG15-EIF2AK2 dimer = complex of 2 ISG15-EIF2AK2
  ISG15-EIF2AK2: with crosslinked L-lysine residue at 69, crosslinked L-lysine residue at 159
References, PMID: 23229543
Follows, from another pathway: Interaction of E3 ligase with ISG15:E2 complex

Step 22: STAT1,STAT3 binds PKR
Inputs: STAT1, STAT3 + EIF2AK2
Outputs: STAT1,STAT3:EIF2AK2
Location: cytosol
Where:
  STAT1, STAT3 = any of Homologues of STAT3, STAT1
  Homologues of STAT3 = any of STAT3
  STAT1,STAT3:EIF2AK2 = complex of STAT1, STAT3, EIF2AK2
References, PMID: 11278865, 23084476, 11350938

Step 23: Heparin binds PKR
Inputs: heparin + 2 EIF2AK2
Outputs: EIF2AK2 dimer:heparin
Location: cytosol
Where:
  heparin = heparin [Guide to Pharmacology:4214]
  EIF2AK2 dimer:heparin = complex of heparin, EIF2AK2 dimer
References, PMID: 12231563, 15752359, 21978664, 8661426

Step 24: ADAR1 binds PKR
Inputs: ADAR1 dimer + EIF2AK2
Outputs: ADAR1 dimer:EIF2AK2
Location: cytosol
Where:
  ADAR1 dimer = complex of 2 ADAR
  ADAR1 dimer:EIF2AK2 = complex of ADAR1 dimer, EIF2AK2
References, PMID: 19733181, 29395325, 28167698, 17079286, 7565688, 26817845, 24753571, 19710021

Step 25: PKR inhibitors bind PKR
Inputs: PKR inhibitors + EIF2AK2
Outputs: EIF2AK2:PKR inhibitors
Location: cytosol
Where:
  PKR inhibitors = any of Sutent, luteolin
  Sutent = sunitinib [Guide to Pharmacology:5713]
  luteolin = luteolin [Guide to Pharmacology:5215]
  EIF2AK2:PKR inhibitors = complex of PKR inhibitors, EIF2AK2
References, PMID: 21636578, 23732991, 37127961, 29170442

Step 26: IKK complex is activated by PKR
Inputs: CHUK:IKBKB:IKBKG + EIF2AK2
Outputs: EIF2AK2:CHUK:IKBKB:IKBKG
Location: cytosol
Where:
  CHUK:IKBKB:IKBKG = complex of IKBKB, IKBKG, CHUK
  EIF2AK2:CHUK:IKBKB:IKBKG = complex of IKBKB, IKBKG, CHUK, EIF2AK2
References, PMID: 11313968, 10648614, 10848580, 16600570, 10626894

Step 27: p-PRKRA dimer binds PKR
Inputs: p-PRKRA dimer + 2 EIF2AK2
Outputs: p-PRKRA:EIF2AK2 dimer
Location: cytosol
Where:
  p-PRKRA dimer = complex of 2 phospho-PRKRA
  phospho-PRKRA: with O-phospho-L-serine at 246, O-phospho-L-serine at 287
  p-PRKRA:EIF2AK2 dimer = complex of p-PRKRA dimer, p-EIF2AK2 dimer
References, PMID: 16982605, 9687506, 29231267, 11985496, 11238927

Step 28: p-TARBP2 binds PKR
Inputs: p-TARBP2 + EIF2AK2
Outputs: p-TARBP2:EIF2AK2
Location: cytosol
Where:
  p-TARBP2: with O-phospho-L-serine at 142, O-phospho-L-serine at 152, O-phospho-L-serine at 283, O-phospho-L-serine at 286
  p-TARBP2:EIF2AK2 = complex of p-TARBP2, EIF2AK2
References, PMID: 21294215, 14585331, 21937648, 19804757, 7515177, 9034343, 29348664, 34174402

Members (50): ADAR, ARIH1, CDK1, CENPS, CENPX, CHUK, DHX9, DNAJC3, DUS2, EIF2AK2, FAAP100, FAAP20, FAAP24, FANCA, FANCB, FANCC, FANCE, FANCF, FANCG, FANCL, FANCM, HERC5, HSPA1B, HSPA1L, HSPA8, IKBKB, IKBKG, ILF2, ILF3, ISG15, MAP2K6, MAPT, MAVS, NCK1, NPM1, PPP2CA, PPP2CB, PPP2R1A, PPP2R1B, PPP2R5A, PRKRA, PTPN2, SNCA, SPHK1, STAT1, STAT3, TARBP2, TP53, TRIM25, UBE2L6

Pathway: PKR-mediated signaling
Reactome R-SSC-9833482; GO: PKR/eIFalpha signaling (GO:0039585)

Parent pathway: Antiviral mechanism by IFN-stimulated genes

References, PMID: 11232238, 21145228, 17451862, 30770398, 17969452, 9687506, 21166592, 4345494, 24522206, 11134010, 34854899, 8661426, 196217, 32327570, 24905201, 24382890, 34901029, 31755249, 15752359, 34759908